Trehalose biosynthesis in Aeromicrobium chenweiae

Class: Glycan biosynthesis. Proteins placed by automatic annotation (unreviewed entries).

Member: trehalose-phosphatase (EC 3.1.3.12). Genes: otsB (C3E78_03215, A0A2S0WIZ4)
  alpha,alpha-trehalose 6-phosphate + H2O = alpha,alpha-trehalose + phosphate [RHEA:23420]
Other members. Genes: treZ (C3E78_12275, A0A2S0WNM4)
